AMP biosynthesis via salvage pathway in Actinosynnema mirum DSM 43827

Class: Purine metabolism. Proteins placed by automatic annotation (unreviewed entries).

Sub-pathway: AMP from ADP
Step 1 of 1: adenylate kinase (EC 2.7.4.3). Genes: adk (Amir_6593, C6WM06)
  AMP + ATP = 2 ADP [RHEA:12973]

Sub-pathway: AMP from adenine
Step 1 of 1: adenine phosphoribosyltransferase (EC 2.4.2.7). Genes: apt (Amir_1697, C6WCM9)
  AMP + diphosphate = 5-phospho-alpha-D-ribose 1-diphosphate + adenine [RHEA:16609]
